RNA processing > messenger ribonucleoparticle (mRNP) export > TREX-2 mRNP trafficking complex > scaffold component GANP/SAC3
Chenopodium quinoa, MapMan bin assignment (PLAZA 5.0)

Identifier: 16.10.2.1
Parent bin: RNA processing > messenger ribonucleoparticle (mRNP) export > TREX-2 mRNP trafficking complex

Genes assigned to this bin (7):
LOC110734303, LOC110733050, AUR62041643, LOC110684706, LOC110696938, LOC110700623, LOC110689802
